Organism: Amycolatopsis tolypomycina. Proteins placed by automatic annotation (unreviewed entries).

Member: tRNA (guanine(46)-N(7))-methyltransferase (EC 2.1.1.33). Genes: trmB (SAMN04489727_1370, A0A1H4J0H3)
  guanosine(46) in tRNA + S-adenosyl-L-methionine = N(7)-methylguanosine(46) in tRNA + S-adenosyl-L-homocysteine [RHEA:42708]

Pathway: N(7)-methylguanine-tRNA biosynthesis (trna modification) in Amycolatopsis tolypomycina.
